GMP biosynthesis in Alloalcanivorax dieselolei B5

Class: Purine metabolism. Proteins placed by automatic annotation (unreviewed entries).

Sub-pathway: GMP from XMP (L-Gln route)
Step 1 of 1: GMP synthase (glutamine-hydrolyzing) (EC 6.3.5.2). Genes: guaA (B5T_01204, K0CCP5)
  XMP + L-glutamine + ATP + H2O = GMP + L-glutamate + AMP + diphosphate + 2 H(+) [RHEA:11680]

Not placed at a step:
Other members. Genes: guaA (B5T_01208, K0CD46)
